MapMan bin: Chromatin organisation > post-translational histone modification > PRC1 bifunctional histone ubiquitination and methylation reader complex > associated factors
Species: Brassica rapa
Database: MapMan bin assignment (PLAZA 5.0)
Identifier: 12.3.6.2
Parent bin: Chromatin organisation > post-translational histone modification > PRC1 bifunctional histone ubiquitination and methylation reader complex
Child terms with annotated genes: Chromatin organisation > post-translational histone modification > PRC1 bifunctional histone ubiquitination and methylation reader complex > associated factors > methylation reader (SHL/EBS) (4); Chromatin organisation > post-translational histone modification > PRC1 bifunctional histone ubiquitination and methylation reader complex > associated factors > methylation reader (Alfin) (16); Chromatin organisation > post-translational histone modification > PRC1 bifunctional histone ubiquitination and methylation reader complex > associated factors > regulatory protein (VAL) (5)

Chromatin organisation > post-translational histone modification > PRC1 bifunctional histone ubiquitination and methylation reader complex > associated factors > methylation reader (SHL/EBS) (4):
BraA01t01290Z, BraA08t34335Z, BraA03t14398Z, BraA08t33541Z

Chromatin organisation > post-translational histone modification > PRC1 bifunctional histone ubiquitination and methylation reader complex > associated factors > methylation reader (Alfin) (16):
BraA01t04195Z, BraA02t05576Z, BraA02t08890Z, BraA03t09600Z, BraA03t10321Z, BraA03t12856Z, BraA05t22602Z, BraA06t25352Z, BraA06t26590Z, BraA06t27244Z, BraA08t35116Z, BraA09t36236Z, BraA09t37994Z, BraA09t41573Z, BraA10t44026Z, BraA10t45113Z

Chromatin organisation > post-translational histone modification > PRC1 bifunctional histone ubiquitination and methylation reader complex > associated factors > regulatory protein (VAL) (5):
BraA01t01229Z, BraA03t10981Z, BraA03t15156Z, BraA04t17847Z, BraA05t20426Z
